LPS core biosynthesis in Belliella baltica DSM 15883

Class: Bacterial outer membrane biogenesis. Proteins placed by automatic annotation (unreviewed entries).

Member: lipid IVA 3-deoxy-D-manno-octulosonic acid transferase (EC 2.4.99.12). Genes: Belba_1597 (I3Z4N6)
  lipid IVA (E. coli) + CMP-3-deoxy-beta-D-manno-octulosonate = alpha-Kdo-(2->6)-lipid IVA (E. coli) + CMP + H(+) [RHEA:28066]
